Heme O biosynthesis in Winogradskyella wandonensis

Class: Porphyrin-containing compound metabolism. Proteins placed by automatic annotation (unreviewed entries).

Sub-pathway: heme O from protoheme
Step 1 of 1: heme o synthase (EC 2.5.1.141). Genes: ctaB (DFQ05_1341, A0A4R1KSJ4)
  heme b + (2E,6E)-farnesyl diphosphate + H2O = Fe(II)-heme o + diphosphate [RHEA:28070]
